Selenocysteinyl-tRNA(Sec) biosynthesis in Clostridium muellerianum

Class: Aminoacyl-tRNA biosynthesis. Proteins placed by automatic annotation (unreviewed entries).

Sub-pathway: selenocysteinyl-tRNA(Sec) from L-seryl-tRNA(Sec) (bacterial route)
Step 1 of 1: L-seryl-tRNA(Sec) selenium transferase (EC 2.9.1.1). Genes: selA (HBE96_22305, A0A7Y0EKY1), selA (HBE96_18285, A0A7Y0HP16)
  L-seryl-tRNA(Sec) + selenophosphate + H(+) = L-selenocysteinyl-tRNA(Sec) + phosphate [RHEA:22728]
